MapMan bin: Solute transport > carrier-mediated transport > ZIP family
Species: Marchantia polymorpha
Database: MapMan bin assignment (MapMan store resource 538)
Identifier: 24.2.11
Parent bin: Solute transport > carrier-mediated transport
Child terms with annotated genes: Solute transport > carrier-mediated transport > ZIP family > metal cation transporter (ZIP) (5); Solute transport > carrier-mediated transport > ZIP family > metal cation transporter (ZIP13) (1); Solute transport > carrier-mediated transport > ZIP family > metal cation transporter (IAR) (2); Solute transport > carrier-mediated transport > ZIP family > metal cation transporter (ZTP) (1)

Solute transport > carrier-mediated transport > ZIP family > metal cation transporter (ZIP) (5):
mapoly0072s0082 mapoly0001s0242 mapoly0169s0010 mapoly0088s0041 mapoly0048s0023

Solute transport > carrier-mediated transport > ZIP family > metal cation transporter (ZIP13) (1):
- mapoly0092s0078

Solute transport > carrier-mediated transport > ZIP family > metal cation transporter (IAR) (2):
mapoly0096s0004, mapoly0096s0003

Solute transport > carrier-mediated transport > ZIP family > metal cation transporter (ZTP) (1):
- mapoly0039s0091
